One subsystem of EMBL GEMs Photobacterium marinum AK15, a genome-scale metabolic model of Photobacterium marinum AK15: 159 reactions and 163 genes.
The model file names no subsystems; reactions are grouped by the subsystem or pathway that their identifiers have in BiGG, VMH, KEGG or MetaCyc, so a group may be only a fragment of its pathway.

- Chorismate + L-Glutamine -> 4-amino-4-deoxychorismate + L-Glutamate in the cytosol. 4-amino-4-deoxychorismate synthase (EC 2.6.1.85), encoded by WP_007462091.1 and WP_007469271.1.
- 4-amino-4-deoxychorismate -> 4-Aminobenzoate + H+ + Pyruvate in the cytosol. 4-aminobenzoate synthase (EC 4.1.3.38), encoded by WP_007467178.1 or WP_007467179.1.
- 4-Aminobenzoate + 6-hydroxymethyl-dihydropterin pyrophosphate -> Dihydropteroate + Diphosphate in the cytosol. Dihydropteroate synthase (EC 2.5.1.15), encoded by WP_036799370.1.
- ATP + Dihydropteroate + L-Glutamate -> ADP + 7,8-Dihydrofolate + H+ + Phosphate in the cytosol. Dihydrofolate synthase (EC 6.3.2.17), encoded by WP_007470132.1.
- 7,8-Dihydrofolate + H+ + NADPH <-> NADP+ + 5,6,7,8-Tetrahydrofolate in the cytosol. Dihydrofolate reductase (EC 1.5.1.3), encoded by WP_007467566.1.
- Glyceraldehyde 3-phosphate + H+ + Pyruvate -> CO2 + 1-deoxy-D-xylulose 5-phosphate in the cytosol. 1-deoxy-D-xylulose 5-phosphate synthase (EC 2.2.1.7), encoded by WP_007466620.1.
- 1-deoxy-D-xylulose 5-phosphate + H+ + NADPH -> 2-C-methyl-D-erythritol 4-phosphate + NADP+ in the cytosol. 1-deoxy-D-xylulose reductoisomerase (EC 1.1.1.267), encoded by WP_007470288.1.
- 2-C-methyl-D-erythritol 4-phosphate + CTP + H+ -> 4-(cytidine 5'-diphospho)-2-C-methyl-D-erythritol + Diphosphate in the cytosol. 2-C-methyl-D-erythritol 4-phosphate cytidylyltransferase (EC 2.7.7.60), encoded by WP_007466390.1.
- 4-(cytidine 5'-diphospho)-2-C-methyl-D-erythritol + ATP -> 2-phospho-4-(cytidine 5'-diphospho)-2-C-methyl-D-erythritol + ADP + H+ in the cytosol. 4-(cytidine 5'-diphospho)-2-C-methyl-D-erythritol kinase (EC 2.7.1.148), encoded by WP_007470736.1.
- 2-phospho-4-(cytidine 5'-diphospho)-2-C-methyl-D-erythritol -> 2-C-methyl-D-erythritol 2,4-cyclodiphosphate + CMP in the cytosol. 2-C-methyl-D-erythritol 2,4-cyclodiphosphate synthase (EC 4.6.1.12), encoded by WP_036800059.1.
- 2-C-methyl-D-erythritol 2,4-cyclodiphosphate + NADH -> 1-hydroxy-2-methyl-2-(E)-butenyl 4-diphosphate + H2O + NAD+ in the cytosol. 2C-methyl-D-erythritol 2,4 cyclodiphosphate dehydratase, encoded by WP_007461148.1 or WP_007466685.1.
- H+ + 1-hydroxy-2-methyl-2-(E)-butenyl 4-diphosphate + NADH -> Dimethylallyl diphosphate + H2O + NAD+ in the cytosol. 1-hydroxy-2-methyl-2-(E)-butenyl 4-diphosphate reductase (dmpp) (EC 1.17.1.2), encoded by WP_007462029.1 or WP_007464859.1.
- Dimethylallyl diphosphate + Isopentenyl diphosphate -> Geranyl diphosphate + Diphosphate in the cytosol. Dimethylallyltranstransferase (EC 2.5.1.1), encoded by WP_036800190.1.
- Geranyl diphosphate + Isopentenyl diphosphate -> Farnesyl diphosphate + Diphosphate in the cytosol. Geranyltranstransferase (EC 2.5.1.10), encoded by WP_036800190.1.
- Farnesyl diphosphate + H2O + Protoheme -> Heme O + Diphosphate in the cytosol. Heme O synthase (EC 2.5.1.-), encoded by WP_007469498.1.
- Farnesyl diphosphate + 5 Isopentenyl diphosphate -> All-trans-Octaprenyl diphosphate + 5 Diphosphate in the cytosol. Octaprenyl pyrophosphate synthase (EC 2.5.1.90), encoded by WP_007467521.1.
- 1,4-Dihydroxy-2-naphthoate + All-trans-Octaprenyl diphosphate -> 2-Demethylmenaquinone 8 + CO2 + H+ + Diphosphate in the cytosol. 1,4-dihydroxy-2-naphthoate octaprenyltransferase, encoded by WP_036801213.1.
- 2-Demethylmenaquinone 8 + S-Adenosyl-L-methionine -> S-Adenosyl-L-homocysteine + H+ + Menaquinone 8 in the cytosol. S-adenosylmethione:2-demethylmenaquinone methyltransferase, encoded by WP_007469347.1 or WP_007470974.1.
- L-Aspartate + Menaquinone 8 -> H+ + Iminoaspartate + Menaquinol 8 in the cytosol. L-aspartate oxidase, encoded by WP_007466371.1.
- Dihydroxyacetone phosphate + Iminoaspartate -> 2 H2O + Phosphate + Quinolinate in the cytosol. Quinolinate synthase (EC 2.5.1.72), encoded by WP_007461877.1.
- 2 H+ + 5-Phospho-alpha-D-ribose 1-diphosphate + Quinolinate -> CO2 + Nicotinate D-ribonucleotide + Diphosphate in the cytosol. Nicotinate-nucleotide diphosphorylase (carboxylating) (EC 2.4.2.19), encoded by WP_007468580.1 or WP_036799265.1.
- 1,4-Dihydroxy-2-naphthoate + H+ + All-trans-Octaprenyl diphosphate -> 2-Demethylmenaquinol 8 + CO2 + Diphosphate in the cytosol. 1,4-dihydroxy-2-naphthoate octaprenyltransferase (EC 2.5.1.74), encoded by WP_036801213.1.
- 2-Demethylmenaquinol 8 + S-Adenosyl-L-methionine -> S-Adenosyl-L-homocysteine + H+ + Menaquinol 8 in the cytosol. S-adenosylmethione:2-demthylmenaquinole methyltransferase (menaquinone 8) (EC 2.1.1.163), encoded by WP_007470974.1.
- 4-Hydroxybenzoate + All-trans-Octaprenyl diphosphate -> 3-Octaprenyl-4-hydroxybenzoate + Diphosphate in the cytosol. Hydroxybenzoate octaprenyltransferase (EC 2.5.1.39), encoded by WP_007469522.1.
- 3-Octaprenyl-4-hydroxybenzoate + H+ -> 2-Octaprenylphenol + CO2 in the cytosol. Octaprenyl-hydroxybenzoate decarboxylase (EC 4.1.1.98), encoded by WP_007469605.1.
- 2-Octaprenylphenol + 0.5 O2 -> 2-Octaprenyl-6-hydroxyphenol in the cytosol. 2-Octaprenylphenol hydroxylase, encoded by WP_036801600.1.
- Farnesyl diphosphate + 8 Isopentenyl diphosphate -> 8 Diphosphate + Undecaprenyl diphosphate in the cytosol. Undecaprenyl diphosphate synthase (EC 2.5.1, 2.5.1.31, 2.5.1.), encoded by WP_007470292.1.
- Isopentenyl diphosphate <-> Dimethylallyl diphosphate in the cytosol. Isopentenyl-diphosphate D-isomerase (EC 5.3.3.2), encoded by WP_007467693.1.
- H+ + 1-hydroxy-2-methyl-2-(E)-butenyl 4-diphosphate + NADH -> H2O + Isopentenyl diphosphate + NAD+ in the cytosol. 1-hydroxy-2-methyl-2-(E)-butenyl 4-diphosphate reductase (ipdp) (EC 1.17.1.2), encoded by WP_007462029.1 or WP_007464859.1.
- 2-C-methyl-D-erythritol 2,4-cyclodiphosphate + 2 Flavodoxin reduced + H+ -> 2 Flavodoxin semi oxidized + 1-hydroxy-2-methyl-2-(E)-butenyl 4-diphosphate + H2O in the cytosol. 2C-methyl-D-erythritol 2,4 cyclodiphosphate dehydratase, encoded by (WP_007461715.1 and WP_007466685.1) or (WP_007464913.1 and WP_007466685.1).
- 1-deoxy-D-xylulose 5-phosphate + NAD+ + O-Phospho-4-hydroxy-L-threonine -> CO2 + H+ + 2 H2O + NADH + Pyridoxine 5'-phosphate + Phosphate in the cytosol. Pyridoxine 5'-phosphate synthase, encoded by WP_007466381.1 and WP_007467578.1.
- O2 + Pyridoxine 5'-phosphate -> Hydrogen peroxide + Pyridoxal 5'-phosphate in the cytosol. Pyridoxine 5'-phosphate oxidase (EC 1.4.3.5), encoded by WP_007463254.1.
- D-Alanine + Pyridoxal 5'-phosphate -> Pyridoxamine 5'-phosphate + Pyruvate in the cytosol. D-alanine transaminase, encoded by WP_007463748.1 or WP_007466640.1 or (WP_007463748.1 and WP_007466640.1).
- H2O + Pyridoxamine 5'-phosphate -> Phosphate + Pyridoxamine in the cytosol. Hypothetical enyme (EC 3.1.3.74), encoded by WP_007463198.1.
- ATP + Pyridoxamine -> ADP + H+ + Pyridoxamine 5'-phosphate in the cytosol. Pyridoxamine kinase (EC 2.7.1.35), no gene assigned.
- H2O + O2 + Pyridoxamine 5'-phosphate -> Hydrogen peroxide + Ammonium + Pyridoxal 5'-phosphate in the cytosol. Pyridoxamine 5'-phosphate oxidase (EC 1.4.3.5), encoded by WP_007463254.1.
- L-Alanine + Pyridoxal 5'-phosphate -> Pyridoxamine 5'-phosphate + Pyruvate in the cytosol. Alanine transaminase, encoded by WP_007463748.1 or WP_007466640.1 or (WP_007463748.1 and WP_007466640.1).
- H2O + Pyridoxine 5'-phosphate -> Phosphate + Pyridoxine in the cytosol. Pyridoxine 5-phosphate phosphatase (EC 3.1.3.74), encoded by WP_007463198.1 or WP_007463490.1.
- ATP + L-Cysteine + 1-deoxy-D-xylulose 5-phosphate + L-Tyrosine -> 4-Methyl-5-(2-phosphoethyl)-thiazole + L-Alanine + AMP + CO2 + H+ + H2O + Diphosphate + 4-Hydroxy-benzyl alcohol in the cytosol. Thiazole phosphate synthesis, encoded by WP_007466626.1 or (WP_007466605.1 and WP_007466609.1 and WP_007470956.1 and WP_007470961.1 and WP_007470963.1) or (WP_007466609.1 and WP_007466703.1 and WP_007470956.1 and WP_007470958.1 and WP_007470961.1 and WP_007470963.1).
- 2-Methyl-4-amino-5-hydroxymethylpyrimidine diphosphate + 4-Methyl-5-(2-phosphoethyl)-thiazole + H+ -> Diphosphate + Thiamin monophosphate in the cytosol. Thiamine-phosphate diphosphorylase (EC 2.5.1.3), encoded by WP_007464566.1 or WP_007465410.1 or WP_007470953.1.
- ATP + Thiamin monophosphate -> ADP + Thiamine diphosphate in the cytosol. Thiamine-phosphate kinase (EC 2.7.4.16), encoded by WP_007466609.1 or WP_007466626.1.
- 2-Oxoglutarate + H+ + Thiamine diphosphate -> CO2 + Succinate semialdehyde-thiamin diphosphate anion in the cytosol. 2-oxoglutarate decarboxylase (EC 4.1.1.71), encoded by WP_007470057.1.
- Isochorismate + Succinate semialdehyde-thiamin diphosphate anion -> 2-Succinyl-6-hydroxy-2,4-cyclohexadiene-1-carboxylate + Pyruvate + Thiamine diphosphate in the cytosol. 2-succinyl-6-hydroxy-2,4-cyclohexadiene 1-carboxylate synthase, encoded by WP_007470057.1.
- 2-Succinyl-6-hydroxy-2,4-cyclohexadiene-1-carboxylate -> H2O + O-Succinylbenzoate in the cytosol. O-succinylbenzoate-CoA synthase (EC 4.2.1.113), encoded by WP_007470051.1.
- ATP + CoA + O-Succinylbenzoate -> AMP + Diphosphate + O-Succinylbenzoyl-CoA in the cytosol. O-succinylbenzoate-CoA ligase (EC 6.2.1.26), encoded by WP_007470049.1.
- H+ + O-Succinylbenzoyl-CoA -> 1,4-dihydroxy-2-napthoyl-CoA + H2O in the cytosol. 1,4-dihydroxy-2-napthoyl-CoA synthase, encoded by WP_007470053.1.
- 1,4-dihydroxy-2-napthoyl-CoA + H2O -> CoA + 1,4-Dihydroxy-2-naphthoate + H+ in the cytosol. 1,4-dihydroxy-2-napthoyl-CoA thioesterase, encoded by WP_007461870.1.
- O-Succinylbenzoyl-CoA -> CoA + 1,4-Dihydroxy-2-naphthoate in the cytosol. Naphthoate synthase (EC 4.1.3.36), encoded by WP_007463892.1 or WP_007470053.1.
- ATP + Dehydroglycine + 1-deoxy-D-xylulose 5-phosphate + H+ + IscS with bound sulfur + NADPH -> 4-Methyl-5-(2-phosphoethyl)-thiazole + AMP + CO2 + 2 H2O + IscS sulfur acceptor protein + NADP+ + Diphosphate in the cytosol. Thiazole phosphate synthesis, encoded by WP_007466609.1 and WP_007466703.1 and WP_007470956.1 and WP_007470958.1 and WP_007470963.1.
- L-Cysteine + IscS sulfur acceptor protein -> L-Alanine + IscS with bound sulfur in the cytosol. ISC Cysteine desulfuration, encoded by WP_007463392.1 or WP_007466703.1.
- [2Fe-1S] desulfurated iron-sulfur cluster + IscS with bound sulfur + IscU scaffold protein -> 4 H+ + IscS sulfur acceptor protein + IscU with bound [2Fe-2S] cluster in the cytosol. ISC [2Fe-2S] regeneration, encoded by WP_007466702.1 and WP_007466703.1.
- FADH2 + 2 Fe2+ + 2 IscS with bound sulfur + IscU with bound [2Fe-2S] cluster -> FAD + 6 H+ + 2 IscS sulfur acceptor protein + IscU with two bound [2Fe-2S] clusters in the cytosol. ISC [2Fe-2S] Synthesis II, encoded by WP_007466702.1 and WP_007466703.1 and WP_007471017.1.
- FADH2 + 2 H+ + IscU with two bound [2Fe-2S] clusters -> FAD + IscU with bound [4Fe-4S] cluster in the cytosol. ISC [4Fe-4S] Reduction, encoded by WP_007466702.1.
- 4 H+ + IscU with bound [4Fe-4S] cluster -> [4Fe-4S] iron-sulfur cluster + IscU scaffold protein in the cytosol. ISC [4Fe-4S] Transfer, encoded by WP_007466700.1 and WP_007466702.1.
- [4Fe-4S] iron-sulfur cluster + 2 S-Adenosyl-L-methionine + H+ + NAD+ + Octanoate (protein bound) -> [2Fe-2S] iron-sulfur cluster + 2 5'-Deoxyadenosine + 2 Fe2+ + Lipoate (protein bound) + 2 L-Methionine + NADH in the cytosol. Lipoate synthase, encoded by WP_007468385.1.
- [2Fe-2S] iron-sulfur cluster + S-Adenosyl-L-methionine + Dethiobiotin -> [2Fe-1S] desulfurated iron-sulfur cluster + Biotin + 5'-Deoxyadenosine + H+ + L-Methionine in the cytosol. Biotin synthase, encoded by WP_007462266.1.
- Dethiobiotin + 2 Sulfur <-> Biotin + Hydrogen sulfide in the cytosol. Biotin synthase (EC 2.8.1.6), no gene assigned.
- 5'-Deoxyadenosine + H2O -> 5'-deoxyribose + Adenine in the cytosol. 5'-deoxyadenosine nuclosidase, encoded by WP_007470630.1.
- Fe2+ + Protoporphyrin -> 2 H+ + Protoheme in the cytosol. Ferrochelatase (EC 4.99.1.1), encoded by WP_007461692.1.
- Fe2+ + Sirohydrochlorin -> 3 H+ + Siroheme in the cytosol. Sirohydrochlorin ferrochelatase (EC 4.99.1.4), encoded by WP_007463702.1 or WP_007470762.1.
- 4 H+ + IscU with bound [2Fe-2S] cluster -> [2Fe-2S] iron-sulfur cluster + IscU scaffold protein in the cytosol. ISC [2Fe-2S] Transfer, encoded by WP_007466700.1 and WP_007466702.1.
- IscS with bound sulfur + MoaD Protein with bound AMP + NADH -> AMP + IscS sulfur acceptor protein + MoaD Protein with thiocarboxylate + NAD+ in the cytosol. MoaD sulfuration (nadh, assumed), encoded by WP_007466703.1 and WP_007467320.1.
- Cyclic pyranopterin monophosphate + Cu2+ + 2 MoaD Protein with thiocarboxylate -> 5 H+ + 2 MoaD Protein with carboxylate + Molybdopterin in the cytosol. Molybdopterin synthase, encoded by WP_007467320.1 and WP_036800412.1.
- ATP + H+ + MoaD Protein with carboxylate -> MoaD Protein with bound AMP + Diphosphate in the cytosol. Molybdopterin synthase sulfurylase, encoded by WP_007461382.1.
- ATP + H+ + Molybdopterin -> Adenylated molybdopterin + Diphosphate in the cytosol. Molybdopterin adenylyltransferase (EC 2.7.7.75), encoded by WP_007468439.1.
- Molybdenum cofactor + Adenylated molybdopterin -> AMP + Bis-molybdenum cofactor + Cu2+ in the cytosol. Bis-molybdenum cofactor synthase, encoded by WP_007461384.1.
- Bis-molybdenum cofactor + GTP + H+ -> Bis-molybdopterin mono-guanine dinucleotide + Diphosphate in the cytosol. Bis-molybdopterin guanine dinucleotide synthase (single GDP), encoded by WP_007470429.1 or WP_007470472.1 or (WP_007466963.1 and WP_007470429.1).
- Bis-molybdopterin mono-guanine dinucleotide + GTP + H+ -> Bis-molybdopterin guanine dinucleotide + Diphosphate in the cytosol. Bis-molybdopterin guanine dinucleotide synthase, encoded by WP_007470429.1 or WP_007470472.1 or (WP_007466963.1 and WP_007470429.1).
- 2 H+ + Molybdate + Adenylated molybdopterin -> AMP + Cu2+ + H2O + Molybdenum cofactor in the cytosol. Molybdenum cofactor synthase, encoded by WP_007461384.1.
- ATP + L-Cysteine + L-Glutamate -> ADP + Gamma-L-Glutamyl-L-cysteine + H+ + Phosphate in the cytosol. Gamma-glutamylcysteine synthetase (EC 6.3.2.2), encoded by WP_007466410.1.
- ATP + Gamma-L-Glutamyl-L-cysteine + Glycine -> ADP + Reduced glutathione + H+ + Phosphate in the cytosol. Glutathione synthetase (EC 6.3.2.3), encoded by WP_007466331.1 or WP_007468481.1.
- Formaldehyde + Reduced glutathione <-> Hydroxymethylglutathione in the cytosol. Formaldehyde glutathione ligase (spontaneous) (EC 4.4.1.22), spontaneous (no gene).
- Hydroxymethylglutathione + NAD+ <-> S-Formylglutathione + H+ + NADH in the cytosol. Formaldehyde dehydrogenase (EC 1.1.1, 1.1.1.284), encoded by WP_007466658.1.
- S-Formylglutathione + H2O -> Formate + Reduced glutathione + H+ in the cytosol. S-Formylglutathione hydralase (EC 3.1.2.12), encoded by WP_007466661.1.
- Oxidized glutathione + H+ + NADPH <-> 2 Reduced glutathione + NADP+ in the cytosol. Glutathione oxidoreductase (EC 1.8.1.7), encoded by WP_007469620.1.
- ATP + L-Glutamate + TRNA (Glu) -> AMP + L-Glutamyl-tRNA(Glu) + Diphosphate in the cytosol. Glutamyl-tRNA synthetase (EC 6.1.1.24), encoded by WP_036799256.1 or WP_036800159.1.
- L-Glutamyl-tRNA(Glu) + H+ + NADPH -> L-Glutamate 1-semialdehyde + NADP+ + TRNA (Glu) in the cytosol. Glutamyl-tRNA reductase (EC 1.2.1.70), encoded by WP_007470734.1.
- L-Glutamate 1-semialdehyde <-> 5-Amino-4-oxopentanoate in the cytosol. Glutamate-1-semialdehyde aminotransferase (EC 5.4.3.8), encoded by WP_007470652.1.
- 2 5-Amino-4-oxopentanoate -> H+ + 2 H2O + Porphobilinogen in the cytosol. Porphobilinogen synthase (EC 4.2.1.24), encoded by WP_007470989.1.
- H2O + 4 Porphobilinogen -> Hydroxymethylbilane + 4 Ammonium in the cytosol. Hydroxymethylbilane synthase (EC 4.3.1.8), encoded by WP_007471012.1.
- Hydroxymethylbilane -> H2O + Uroporphyrinogen III in the cytosol. Uroporphyrinogen-III synthase (EC 4.2.1.75), encoded by WP_007471010.1.
- 2 S-Adenosyl-L-methionine + Uroporphyrinogen III -> 2 S-Adenosyl-L-homocysteine + Dihydrosirohydrochlorin + H+ in the cytosol. Uroporphyrinogen methyltransferase (EC 2.1.1.107), encoded by WP_007463702.1 or WP_007470762.1 or WP_007471008.1.
- Dihydrosirohydrochlorin + NAD+ -> H+ + NADH + Sirohydrochlorin in the cytosol. Sirohydrochlorin dehydrogenase (NAD) (EC 1.3.1.76), encoded by WP_007463702.1 or WP_007470762.1.
- 4 H+ + Uroporphyrinogen III -> 4 CO2 + Coproporphyrinogen III in the cytosol. Uroporphyrinogen decarboxylase (uroporphyrinogen III) (EC 4.1.1.37), encoded by WP_007462808.1.
- Coproporphyrinogen III + 2 H+ + O2 -> 2 CO2 + 2 H2O + Protoporphyrinogen IX in the cytosol. Coproporphyrinogen oxidase (O2 required) (EC 1.3.3.3), encoded by WP_007461116.1 or WP_007471412.1.
- 1.5 O2 + Protoporphyrinogen IX -> 3 H2O + Protoporphyrin in the cytosol. Protoporphyrinogen oxidase (aerobic) (EC 1.3.3.4), encoded by WP_007468648.1 or WP_007470732.1.
- 3 Fumarate + Protoporphyrinogen IX -> Protoporphyrin + 3 Succinate in the cytosol. Protoporphyrinogen oxidase (anaerobic) (EC 1.3.3.4), encoded by WP_007468648.1.
- 2 S-Adenosyl-L-methionine + Coproporphyrinogen III -> 2 CO2 + 2 5'-Deoxyadenosine + 2 L-Methionine + Protoporphyrinogen IX in the cytosol. Oxygen Independent coproporphyrinogen-III oxidase (EC 1.3.99.22), encoded by WP_007466310.1 or WP_007471078.1.
- L-Glutamate + 2-Oxo-3-hydroxy-4-phosphobutanoate <-> 2-Oxoglutarate + O-Phospho-4-hydroxy-L-threonine in the cytosol. O-Phospho-4-hydroxy-L-threonine:2-oxoglutarate aminotransferase (EC 2.6.1.52), encoded by WP_007462021.1.
- 2-Oxoglutarate + H+ + Isochorismate -> 2-succinyl-5-enolpyruvyl-6-hydroxy-3-cyclohexene-1-carboxylate + CO2 in the cytosol. 2-succinyl-5-enolpyruvyl-6-hydroxy-3-cyclohexene-1-carboxylate synthase (EC 2.2.1.9), encoded by WP_007470057.1.
- 2-succinyl-5-enolpyruvyl-6-hydroxy-3-cyclohexene-1-carboxylate -> 2-Succinyl-6-hydroxy-2,4-cyclohexadiene-1-carboxylate + Pyruvate in the cytosol. 2-succinyl-6-hydroxy-2,4-cyclohexadiene 1-carboxylate synthase (EC 4.2.99.20), encoded by WP_007470055.1.
- H2O + O-Phospho-4-hydroxy-L-threonine -> 4-Hydroxy-L-threonine + Phosphate in the cytosol. 4-Hydroxy-L-threonine synthase (EC 4.2.3.1), encoded by WP_007470591.1.
- 4-Hydroxy-L-threonine + ATP -> ADP + H+ + O-Phospho-4-hydroxy-L-threonine in the cytosol. 4-Hydroxy-L-threonine kinase (EC 2.7.1), encoded by WP_007470593.1.
- 5-amino-1-(5-phospho-D-ribosyl)imidazole + H2O -> 4-Amino-2-methyl-5-phosphomethylpyrimidine + 2 Formate + 4 H+ in the cytosol. 4-amino-2-methyl-5-phosphomethylpyrimidine synthetase, encoded by WP_007470951.1.
- 4-Amino-2-methyl-5-phosphomethylpyrimidine + ATP -> 2-Methyl-4-amino-5-hydroxymethylpyrimidine diphosphate + ADP in the cytosol. Phosphomethylpyrimidine kinase (EC 2.7.4.7), encoded by WP_007465410.1.
- 2-Methyl-4-amino-5-hydroxymethylpyrimidine diphosphate + H2O -> 4-Amino-2-methyl-5-phosphomethylpyrimidine + H+ + Phosphate in the cytosol. 2-Methyl-4-amino-5-hydroxymethylpyrimidine diphosphatase, encoded by WP_007468519.1.
- 5-amino-1-(5-phospho-D-ribosyl)imidazole + H2O + NAD+ -> 4-Amino-2-methyl-5-phosphomethylpyrimidine + 2 Formate + 3 H+ + NADH in the cytosol. 4-amino-2-methyl-5-phosphomethylpyrimidine synthetase, encoded by WP_007470951.1.
- L-Aspartate + H+ -> Beta-Alanine + CO2 in the cytosol. Aspartate 1-decarboxylase (EC 4.1.1.15), encoded by WP_007461174.1.
- Beta-Alanine + ATP + (R)-Pantoate -> AMP + H+ + (R)-Pantothenate + Diphosphate in the cytosol. Pantothenate synthase (EC 6.3.2.1), encoded by WP_007464482.1.
- ATP + (R)-Pantothenate -> D-4'-Phosphopantothenate + ADP + H+ in the cytosol. Pantothenate kinase (EC 2.7.1.33), encoded by WP_007471282.1.
- D-4'-Phosphopantothenate + CTP + L-Cysteine -> N-((R)-4-Phosphopantothenoyl)-L-cysteine + CMP + H+ + Diphosphate in the cytosol. Phosphopantothenate-cysteine ligase (EC 6.3.2.5), encoded by WP_007469443.1.
- N-((R)-4-Phosphopantothenoyl)-L-cysteine + H+ -> CO2 + Pantetheine 4'-phosphate in the cytosol. Phosphopantothenoylcysteine decarboxylase (EC 4.1.1.36), encoded by WP_007469443.1.
- ATP + H+ + Pantetheine 4'-phosphate -> Dephospho-CoA + Diphosphate in the cytosol. Pantetheine-phosphate adenylyltransferase (EC 2.7.7.3), encoded by WP_036801229.1.
- ATP + Dephospho-CoA -> ADP + CoA + H+ in the cytosol. Dephospho-CoA kinase (EC 2.7.1.24), encoded by WP_007464431.1.
- L-Aspartate + Ubiquinone-8 -> H+ + Iminoaspartate + Ubiquinol-8 in the cytosol. L-aspartate oxidase, encoded by WP_007466371.1.
- L-Aspartate + Fumarate -> H+ + Iminoaspartate + Succinate in the cytosol. L-aspartate oxidase (EC 1.5.99), encoded by WP_007466371.1.
- L-Aspartate + O2 -> H+ + Hydrogen peroxide + Iminoaspartate in the cytosol. L-aspartate oxidase (EC 1.4.3.16), encoded by WP_007466371.1.
- L-Cysteine + Dethiobiotin -> L-Alanine + Biotin + 2 H+ in the cytosol. Biotin synthase (ala-L producing), encoded by WP_007462266.1.
- S-Adenosyl-L-methionine + Dethiobiotin + Sulfur -> Biotin + 5'-Deoxyadenosine + H+ + L-Methionine in the cytosol. Biotin synthase (EC 2.8.1.6), encoded by WP_007462266.1.
- ATP + Cobinamide + H+ <-> Adenosyl cobinamide + Inorganic triphosphate in the cytosol. Cobinamide adenyltransferase (EC 2.5.1.17), encoded by WP_007467220.1.
- ATP + Cob(I)alamin + H+ <-> Adenosylcobalamin + Inorganic triphosphate in the cytosol. Cob(I)alamin adenosyltransferase (EC 2.5.1.17), encoded by WP_007467220.1.
- ATP + Cobinamide + H2O -> Adenosyl cobinamide + Phosphate + Diphosphate in the cytosol. Cobinamide adenyltransferase, encoded by WP_007467220.1.
- ATP + Cob(I)alamin + H2O -> Adenosylcobalamin + Phosphate + Diphosphate in the cytosol. Cob(I)alamin adenosyltransferase (EC 2.5.1.17), encoded by WP_007467220.1.
- Chorismate -> 4-Hydroxybenzoate + Pyruvate in the cytosol. Chorismate pyruvate lyase (EC 4.1.3.40), encoded by WP_007469524.1.
- GTP + H2O -> Cyclic pyranopterin monophosphate + Diphosphate in the cytosol. Cyclic pyranopterin monophosphate synthase (EC 4.1.99.18), encoded by WP_007467322.1 and WP_007467323.1.
- D-Ribulose 5-phosphate -> 3,4-dihydroxy-2-butanone 4-phosphate + Formate + H+ in the cytosol. 3,4-Dihydroxy-2-butanone-4-phosphate synthase (EC 4.1.99.12), encoded by WP_007461191.1 or WP_007465715.1 or WP_007466632.1.
- 4-(1-D-Ribitylamino)-5-aminouracil + 3,4-dihydroxy-2-butanone 4-phosphate -> 6,7-Dimethyl-8-(1-D-ribityl)lumazine + 2 H2O + Phosphate in the cytosol. Riboflavin synthase (EC 2.5.1.78), encoded by WP_007466630.1 or WP_007469896.1.
- 2 6,7-Dimethyl-8-(1-D-ribityl)lumazine -> 4-(1-D-Ribitylamino)-5-aminouracil + Riboflavin in the cytosol. Riboflavin synthase (EC 2.5.1.9), encoded by WP_007466630.1 or WP_007466634.1.
- H+ + NADPH + Riboflavin -> NADP+ + Reduced riboflavin in the cytosol. Flavin reductase (EC 1.5.1.41), encoded by WP_007469601.1 or (WP_007470782.1 and WP_007470784.1).
- H+ + NADH + Riboflavin -> NAD+ + Reduced riboflavin in the cytosol. Flavin reductase (NAD) (EC 1.5.1.41), encoded by WP_007469601.1.
- ATP + Riboflavin -> ADP + FMN + H+ in the cytosol. Riboflavin kinase (EC 2.7.1.26), encoded by WP_007463225.1 or WP_036799373.1.
- ATP + FMN + H+ -> FAD + Diphosphate in the cytosol. FMN adenylyltransferase (EC 2.7.7.2), encoded by WP_036799373.1.
- FMN + H+ + NADH -> Reduced FMN + NAD+ in the cytosol. FMN reductase (EC 1.5.1.42), encoded by WP_007461423.1 or WP_007469601.1.
- FMN + H+ + NADPH -> Reduced FMN + NADP+ in the cytosol. FMN reductase (EC 1.5.1.39), encoded by WP_007469601.1 or (WP_007470782.1 and WP_007470784.1).
- D-Erythrose 4-phosphate + H2O + NAD+ <-> 4-Phospho-D-erythronate + 2 H+ + NADH in the cytosol. Erythrose 4-phosphate dehydrogenase (EC 1.2.1.72), encoded by WP_007462383.1 or WP_007466343.1 or WP_007470011.1.
- 4-Phospho-D-erythronate + NAD+ <-> H+ + NADH + 2-Oxo-3-hydroxy-4-phosphobutanoate in the cytosol. Erythronate 4-phosphate (4per) dehydrogenase (EC 1.1.1.290), encoded by WP_007470141.1.
- FAD + H+ + NADH -> FADH2 + NAD+ in the cytosol. FAD reductase (EC 1.5.1.45), encoded by WP_007469601.1.
- FAD + H+ + NADPH -> FADH2 + NADP+ in the cytosol. FAD reductase (EC 1.5.1.45), encoded by WP_007470782.1 and WP_007470784.1.
- FADH2 + 2 Fe3+ -> FAD + 2 Fe2+ + 2 H+ in the cytosol. Fe(III) reduction, encoded by WP_007469601.1.
- ATP + GDP -> AMP + H+ + Guanosine 3',5'-bis(diphosphate) in the cytosol. GDP diphosphokinase (EC 2.7.6.5), encoded by WP_007466385.1 or WP_007469462.1.
- H2O + Guanosine 3',5'-bis(diphosphate) -> GDP + Diphosphate in the cytosol. Guanosine-3',5'-bis(diphosphate) 3'-diphosphatase (EC 3.1.7.2), encoded by WP_007469462.1.
- GTP + H2O -> 2-Amino-4-hydroxy-6-(erythro-1,2,3-trihydroxypropyl)dihydropteridine triphosphate + Formate + H+ in the cytosol. GTP cyclohydrolase I (EC 3.5.4.16), encoded by WP_007461386.1.
- 2-Amino-4-hydroxy-6-(erythro-1,2,3-trihydroxypropyl)dihydropteridine triphosphate + H2O -> Dihydroneopterin monophosphate + H+ + Diphosphate in the cytosol. Dihydroneopterin triphosphate pyrophosphatase (EC 3.6.1.67), encoded by WP_007464423.1 or WP_007467775.1 or WP_007471054.1 or WP_051035827.1 or WP_086004395.1.
- Dihydroneopterin monophosphate + H2O -> Dihydroneopterin + Phosphate in the cytosol. Dihydroneopterin monophosphate dephosphorylase (EC 3.6.1.-), encoded by WP_007462025.1 or WP_007467775.1 or WP_007471054.1 or WP_086004395.1.
- Dihydroneopterin <-> 6-hydroxymethyl dihydropterin + Glycolaldehyde in the cytosol. Dihydroneopterin aldolase reversible (EC 4.1.2.25), encoded by WP_007467623.1.
- 6-hydroxymethyl dihydropterin + ATP -> 6-hydroxymethyl-dihydropterin pyrophosphate + AMP + H+ in the cytosol. 6-hydroxymethyl-dihydropterin pyrophosphokinase (EC 2.7.6.3), encoded by WP_007464485.1 or WP_007467636.1.
- GTP + 3 H2O -> 2,5-Diamino-6-(ribosylamino)-4-(3H)-pyrimidinone 5'-phosphate + Formate + 2 H+ + Diphosphate in the cytosol. GTP cyclohydrolase II (25drapp) (EC 3.5.4.25), encoded by WP_007461191.1 or WP_007468499.1.
- 2,5-Diamino-6-(ribosylamino)-4-(3H)-pyrimidinone 5'-phosphate + H+ + H2O -> 5-Amino-6-(5'-phosphoribosylamino)uracil + Ammonium in the cytosol. Diaminohydroxyphosphoribosylaminopryrimidine deaminase (25drapp) (EC 3.5.4.26), encoded by WP_007466636.1.
- 5-Amino-6-(5'-phosphoribosylamino)uracil + H+ + NADPH -> 5-Amino-6-(5'-phosphoribitylamino)uracil + NADP+ in the cytosol. 5-amino-6-(5-phosphoribosylamino)uracil reductase (EC 1.1.1.193), encoded by WP_007466636.1.
- 5-Amino-6-(5'-phosphoribitylamino)uracil + H2O -> 4-(1-D-Ribitylamino)-5-aminouracil + Phosphate in the cytosol. Pyrimidine phosphatase (EC 3.1.3.-), encoded by WP_007470596.1.
- ATP + GTP -> AMP + Guanosine 3'-diphosphate 5'-triphosphate + H+ in the cytosol. GTP diphosphokinase (EC 2.7.6.5), encoded by WP_007466385.1 or WP_036799670.1.
- Guanosine 3'-diphosphate 5'-triphosphate + H2O -> GTP + Diphosphate in the cytosol. Guanosine 3'-diphosphate 5'-triphosphate 3'-diphosphatase (EC 3.1.7.2), encoded by WP_007469462.1.
- Guanosine 3'-diphosphate 5'-triphosphate + H2O -> H+ + Phosphate + Guanosine 3',5'-bis(diphosphate) in the cytosol. Guanosine-5'-triphosphate,3'-diphosphate diphosphatase (EC 3.6.1.40), encoded by WP_007466755.1 or WP_036801292.1.
- 4-Methyl-5-(2-hydroxyethyl)-thiazole + ATP -> 4-Methyl-5-(2-phosphoethyl)-thiazole + ADP + H+ in the cytosol. Hydroxyethylthiazole kinase (EC 2.7.1.50), encoded by WP_007464564.1.
- 4-Amino-5-hydroxymethyl-2-methylpyrimidine + ATP -> 4-Amino-2-methyl-5-phosphomethylpyrimidine + ADP + H+ in the cytosol. Hydroxymethylpyrimidine kinase (ATP) (EC 2.7.1.49), encoded by WP_007465410.1 or WP_007466531.1.
- Chorismate <-> Isochorismate in the cytosol. Isochorismate synthase (EC 5.4.4.2), encoded by WP_007470059.1.
- H+ + Octanoyl-ACP (n-C8:0ACP) -> Acyl carrier protein + Octanoate (protein bound) in the cytosol. Lipoyl(octanoyl) transferase, encoded by WP_036801021.1.
- 3-Methyl-2-oxobutanoate + H2O + 5,10-Methylenetetrahydrofolate -> 2-Dehydropantoate + 5,6,7,8-Tetrahydrofolate in the cytosol. 3-methyl-2-oxobutanoate hydroxymethyltransferase (EC 2.1.2.11), encoded by WP_007464483.1.
- 2-Dehydropantoate + H+ + NADPH -> NADP+ + (R)-Pantoate in the cytosol. 2-dehydropantoate 2-reductase (EC 1.1.1.169), encoded by WP_007466604.1 or WP_007469650.1.
- H2O + NAD+ -> AMP + 2 H+ + NMN in the cytosol. NAD diphosphatase (EC 3.6.1.9), encoded by WP_007462806.1 or WP_007466529.1.
- ATP + H+ + NMN -> NAD+ + Diphosphate in the cytosol. Nicotinamide-nucleotide adenylyltransferase (EC 2.7.7.18), encoded by WP_007465743.1.
- ATP + NAD+ -> ADP + H+ + NADP+ in the cytosol. NAD kinase (EC 2.7.1.23), encoded by WP_007464712.1.
- ATP + Deamino-NAD+ + Ammonium -> AMP + H+ + NAD+ + Diphosphate in the cytosol. NAD synthase (nh3) (EC 6.3.1.5), encoded by WP_007461495.1 or WP_007465741.1.
- H2O + NMN -> Phosphate + N Ribosylnicotinamide C11H15N2O5 in the extracellular space. Nmn hydrolysis (EC 3.1.3.5), encoded by WP_007470782.1.
- H2O + Nicotinamide -> Nicotinate + Ammonium in the cytosol. Nicotinamidase (EC 3.5.1.19), encoded by WP_007471292.1.
- ATP + H2O + Nicotinate + 5-Phospho-alpha-D-ribose 1-diphosphate -> ADP + Nicotinate D-ribonucleotide + Phosphate + Diphosphate in the cytosol. Nicotinic acid mononucleotide pyrophosphorylase (EC 6.3.4.21), encoded by WP_036800691.1.
- ATP + H+ + Octanoate (n-C8:0) -> AMP + Octanoate (protein bound) + Diphosphate in the cytosol. Octanoate non-lipoylated apo domain ligase, encoded by WP_007464778.1.
- ATP + Thiamin -> ADP + H+ + Thiamin monophosphate in the cytosol. Thiamine kinase (EC 2.7.1.89), encoded by WP_007462109.1.
- S-Adenosyl-L-methionine + NADPH + L-Tyrosine -> P-Cresol + 5'-Deoxyadenosine + Dehydroglycine + H+ + L-Methionine + NADP+ in the cytosol. Tyrosine lyase (EC 4.1.99.19), encoded by WP_007470961.1.

Subsystem: Cofactor and Prosthetic Group Biosynthesis